3-deoxy-D-manno-octulosonate biosynthesis in Aurantimonas endophytica

Class: Carbohydrate biosynthesis. Proteins placed by automatic annotation (unreviewed entries).

Sub-pathway: 3-deoxy-D-manno-octulosonate from D-ribulose 5-phosphate
Step 2 of 3: 3-deoxy-8-phosphooctulonate synthase (EC 2.5.1.55). Genes: kdsA (GGR03_000543, A0A7W6HAB3)
  D-arabinose 5-phosphate + phosphoenolpyruvate + H2O = 3-deoxy-alpha-D-manno-2-octulosonate-8-phosphate + phosphate [RHEA:14053]
